Pyridoxal phosphate biosynthesis in Microbacteriaceae bacterium SG E 30 P1

Genome GCA_020535405.1 (Actinomycetota); 4 of 8 orthologous groups present.

- dxs, Deoxyxylulose-5-phosphate synthase (COG1154; EC 2.2.1.7): LH407_14100 (UDF13272.1, 649 aa)
  D-glyceraldehyde 3-phosphate + pyruvate + H(+) = 1-deoxy-D-xylulose 5-phosphate + CO2
- pdxH, Pyridoxine/pyridoxamine 5'-phosphate oxidase (COG0259; EC 1.4.3.5): LH407_04175 (UDF14062.1, 212 aa), LH407_11390 (UDF12752.1, 182 aa)
  (1) pyridoxamine 5'-phosphate + O2 + H2O = pyridoxal 5'-phosphate + H2O2 + NH4(+). (2) pyridoxine 5'-phosphate + O2 = pyridoxal 5'-phosphate + H2O2
- SNZ1, Pyridoxal 5'-phosphate synthase subunit PdxS (COG0214; EC 4.3.3.6): LH407_00015 (UDF13289.1, 301 aa)
  aldehydo-D-ribose 5-phosphate + D-glyceraldehyde 3-phosphate + L-glutamine = pyridoxal 5'-phosphate + L-glutamate + phosphate + 3 H2O + H(+)
- SNZ2, Pyridoxal 5'-phosphate synthase subunit PdxT (glutamine amidotransferase) (COG0311; EC 4.3.3.6): LH407_00020 (UDF13290.1, 197 aa)
  aldehydo-D-ribose 5-phosphate + D-glyceraldehyde 3-phosphate + L-glutamine = pyridoxal 5'-phosphate + L-glutamate + phosphate + 3 H2O + H(+)
Not found in this genome: PdxB (COG1052), pdxA (COG1995), pdxJ (COG0854), pdxK (COG2240)
